# Phytohormone action > signalling peptides > NCRP (non-cysteine-rich-peptide) category > phytosulfokine activity

Organism: Pisum sativum
Source: MapMan bin assignment (PLAZA 5.0)

Phytohormone action > signalling peptides > NCRP (non-cysteine-rich-peptide) category > phytosulfokine activity > pythosulfokine precursor polypeptide (PSK) (4):
Psat0s2637g0040, Psat2g172320, Psat6g214400, Psat7g007360

Phytohormone action > signalling peptides > NCRP (non-cysteine-rich-peptide) category > phytosulfokine activity > pythosulfokine peptide receptor (PSKR) (1):
- Psat5g241880

Identifier: 11.10.1.2
Parent bin: Phytohormone action > signalling peptides > NCRP (non-cysteine-rich-peptide) category
Child terms with annotated genes: Phytohormone action > signalling peptides > NCRP (non-cysteine-rich-peptide) category > phytosulfokine activity > pythosulfokine precursor polypeptide (PSK) (4); Phytohormone action > signalling peptides > NCRP (non-cysteine-rich-peptide) category > phytosulfokine activity > pythosulfokine peptide receptor (PSKR) (1)
